TRNA-queuosine biosynthesis in Salipiger marinus

Class: tRNA modification. Proteins placed by automatic annotation (unreviewed entries).

Member: tRNA-guanosine(34) preQ1 transglycosylase (EC 2.4.2.29). Genes: tgt (SAMN04487993_10034, A0A1G8JDK8)
  7-aminomethyl-7-carbaguanine + guanosine(34) in tRNA = 7-aminomethyl-7-carbaguanosine(34) in tRNA + guanine [RHEA:24104]
Member: S-adenosylmethionine:tRNA ribosyltransferase-isomerase (EC 2.4.99.17). Genes: queA (SAMN04487993_101957, A0A1G8RA18)
  7-aminomethyl-7-carbaguanosine(34) in tRNA + S-adenosyl-L-methionine = epoxyqueuosine(34) in tRNA + adenine + L-methionine + 2 H(+) [RHEA:32155]
Member: epoxyqueuosine reductase (EC 1.17.99.6). Genes: queG (SAMN04487993_102359, A0A1G8SA34)
  epoxyqueuosine(34) in tRNA + AH2 = queuosine(34) in tRNA + A + H2O [RHEA:32159]
